formate assimilation into 5,10-methylenetetrahydrofolate

Organism: Zea mays M37W
Source: MaizeGDB_E2P2_M37W E2P2 pathway table (computationally predicted pathway/genome database)

Identifier: PWY-1722
Pathway class: C1 Compound Utilization and Assimilation
Linked pathways: an N10-formyltetrahydrofolate -> 5-aminoimidazole ribonucleotide biosynthesis I
Evidence in the reference record: computational

Summary (from the reference record of this pathway):
General Background The transfer of one-carbon units is essential in several pathways of cellular metabolism. In many of these processes, one-carbon transfers are mediated by the coenzyme tetrahydrofolate (THF). Modified derivatives of THF supply the activated one-carbon units required for the biosynthesis of purines, thymidylate, L-methionine, L-histidine, (R)-pantothenate, and formylmethionyl-tRNAfmet. Various catabolic reactions generate specific one-carbon derivatives of THF, which are then interconverted between different oxidation states. The enzymes involved are EC 6.3.4.3, formate—tetrahydrofolate ligase, EC 3.5.4.9, methenyltetrahydrofolate cyclohydrolase, and EC 1.5.1.5, methylenetetrahydrofolate dehydrogenase (NADP+). In many eukaryotes (plants excluded) these three activities are catalyzed by a single trifunctional enzyme known as the C1-THF synthase. In the yeast Saccharomyces cerevisiae it has been shown that two forms of this enzyme exist - a cytosolic enzyme, and a mitochondrial enzyme [PMID 2836393]. About this pathway in methylotrophs Methylotrophic bacteria produce very large amounts of formaldehyde, which serves as a central intermediate in biosynthesis. It has been suggested that the formaldehyde concentration in the cytoplasm of a methylotroph would rise to 100mM in less than 1 minute if formaldehyde consumption would stop [PMID 11073907]. Several different pathways for Formaldehyde Oxidation are known in bacteria, encoded by unrelated or distantly related genes. In a pathway of major importance in methylotrophs, formaldehyde is converted to formate by enzymes that utilize the "archaea-like" cofactor tetrahydromethanopterin (H4MPT) (see formaldehyde oxidation V (H4MPT pathway)). The formate is then directed to the serine cycle for biosynthesis of metabolic building blocks. This pathway is utilized in methylotrophs for the assimilation of the formate into 5,10-methylene-tetrahydrofolate, which is fed to the serine cycle [PMID 14645277]. Note that the tetrahydrofolate-based pathway shown here is a major biosynthetic pathway, while the tetrahydromethanopterin pathway is used mostly for the generation of reducing power and ATP.

Steps:
1. a tetrahydrofolate + ATP + formate <=> an N10-formyltetrahydrofolate + ADP + phosphate (EC 6.3.4.3; FORMATETHFLIG-RXN)
   enzyme: formate--tetrahydrofolate ligase, encoded by Zm00032ab329170
2. an N10-formyltetrahydrofolate + H+ <=> a 5,10-methenyltetrahydrofolate + H2O (EC 3.5.4.9; METHENYLTHFCYCLOHYDRO-RXN)
   enzyme: methenyltetrahydrofolate cyclohydrolase, encoded by Zm00032ab101440, Zm00032ab215550, Zm00032ab370480
3. a 5,10-methenyltetrahydrofolate + NADPH <=> a 5,10-methylenetetrahydrofolate + NADP+ (EC 1.5.1.5; METHYLENETHFDEHYDROG-NADP-RXN)
   enzyme: methylenetetrahydrofolate dehydrogenase (NADP(+)), encoded by Zm00032ab101440, Zm00032ab215550, Zm00032ab370480

Genes (4): Zm00032ab329170, Zm00032ab101440, Zm00032ab215550, Zm00032ab370480
